Organism: Homo sapiens
Category: Metabolite Pathway / Drug Action

Description:
Rizatriptan is a triptan used to treat migraines with or without aura. Rizatriptan is a second-generation triptan and a selective 5-HT1B and 5-HT1D receptor agonist. Rizatriptan is not indicated for the prophylactic therapy of migraine nor the treatment of cluster headache. Rizatriptan has a weak affinity for other 5-HT1 receptor subtypes (5-HT1A, 5-HT1E, 5-HT1F) and the 5-HT7 receptor but has no significant activity at 5-HT2, 5-HT3, alpha- and beta-adrenergic, dopaminergic, histaminergic, muscarinic or benzodiazepine receptors. Rizatriptan is a selective agonist at the 5-HT1B and 5-HT1D receptors on intracranial blood vessels and sensory nerves of the trigeminal system. It binds to these receptors with high affinity. The exact mechanism of action of rizatriptan has not been fully elucidated; however, several documented pharmacological actions of rizatriptan may contribute to its antimigraine effects. Rizatriptan causes vasoconstriction of intracranial extracerebral blood vessels, which is thought to occur primarily via 5-HT1B receptors. Rizatriptan also inhibits nociceptive neurotransmission in trigeminal pain pathways. It attenuates the release of vasoactive neuropeptides by the trigeminal nerve, which is thought to occur via neurogenic and central 5-HT1D receptors. Rizatriptan inhibited neurogenic dural vasodilation and plasma protein extravasation in animal studies.

Proteins:
Myosin light chain kinase, smooth muscle (MYLK, Q15746); 5-hydroxytryptamine receptor 1B (HTR1B, P28222); Guanine nucleotide-binding protein G(i) subunit alpha-1 (GNAI1, P63096); Guanine nucleotide-binding protein G(I)/G(S)/G(T) subunit beta-1 (GNB1, P62873); Adenylate cyclase type 5 (ADCY5, O95622); Myosin light chain 3 (MYL3, P08590); Voltage-dependent P/Q-type calcium channel subunit alpha-1A (CACNA1A, O00555); Voltage-dependent L-type calcium channel subunit beta-1 (CACNB1, Q02641); Voltage-dependent calcium channel subunit alpha-2/delta-2 (CACNA2D2, Q9NY47); Serine/threonine-protein phosphatase PP1-beta catalytic subunit (PPP1CB, P62140); Calmodulin-1 (CALM1, P0DP23); Calmodulin; Kinase

Genes in the diagram:
GNG2, PRKAR1A, PRKAR2A

Compounds and other labels in the diagram:
Activation; Adenosine triphosphate; Calcium; Magnesium; Manganese; Protein kinase A; Pyrophosphate; Rizatriptan

Reactions among these elements:
1. Adenosine triphosphate => cAMP + Pyrophosphate; catalyst: Adenylyl cyclase complex (ADCY1, ADCY2, ADCY3, ADCY5, ADCY6, ADCY7, ADCY8, ADCY9, ADCY4)

References:
PMID 29126136, PMID 31985952, PMID 32119394, PMID 3417683, PMID 3357795, PMID 2789520, PMID 10198165, PMID 8575746, PMID 9160829, PMID 6385987, PMID 7925473, PMID 12508121, PMID 24482543, PMID 12853948

Pathway: Rizatriptan Mechanism of Action Action Pathway (SMP0126998, PW128616)